plastoquinol-9 biosynthesis I

Organism: Daucus carota subsp. Sativus
Source: CarrotCyc enzyme list, placed on PMN pathways by enzyme name (computationally predicted pathway/genome database)

Reactions in order:
1. 3-(4-hydroxyphenyl)pyruvate + dioxygen => CO2 + homogentisate (EC 1.13.11.27; 4-HYDROXYPHENYLPYRUVATE-DIOXYGENASE-RXN)
   enzyme: 4-hydroxyphenylpyruvate dioxygenase, encoded by DCAR_023045
2. all-trans-nonaprenyl diphosphate + homogentisate + H+ => 2-methyl-6-all-trans-nonaprenyl-1,4-benzoquinol + CO2 + diphosphate (EC 2.5.1.117; RXN-2761)
   enzyme: homogentisate solanyltransferase, encoded by DCAR_027450, DCAR_013678
3. S-adenosyl-L-methionine + 2-methyl-6-all-trans-nonaprenyl-1,4-benzoquinol => plastoquinol-9 + S-adenosyl-L-homocysteine + H+ (EC 2.1.1.295; RXN-2762)
   enzyme: 2-methyl-6-solanyl-1,4-benzoquinone methyltransferase, encoded by DCAR_002695, DCAR_025984

Genes (5): DCAR_023045, DCAR_027450, DCAR_013678, DCAR_002695, DCAR_025984

Identifier: PWY-1581
Synonyms: plastoquinone biosynthesis I; plastoquinone-9 biosynthesis I; plastoquinol biosynthesis I
Pathway class: Plastoquinol Biosynthesis
Part of: superpathway of plastoquinol biosynthesis
Evidence in the reference record: computational, experimental
References: PMID 11959123, 20400515

Summary (from the reference record of this pathway):
Plastoquinone, like ubiquinone, is a benzoquinone electron carrier. Plastoquinone is a member of the photosynthetic electron transport chain and is also a cofactor involved in the desaturation of phytoene in the synthesis of carotenoid, a photosynthetic pigment. It is found in higher plants, cyanobacteria and red, brown and green algae. Plastoquinone was isolated originally in in 1946 from alfalfa, but was not identified at the time. It was rediscovered in 1959 and its structure described in the same year (see [PMID 7022156]). The pathway for the biosynthesis of plastoquinone in plants starts with 3-(4-hydroxyphenyl)pyruvate, which is converted to homogentisate. homogentisate is a branching point in the formation of plastoquinones and tocopherols. The committed step in plastoquinone biosynthesis is condensation of homogentisate and all-trans-nonaprenyl diphosphate, which is catalyzed by homogentisate solanyltransferase. A different enzyme (homogentisate phytyltransferase) catalyzes the condensation of homogentisate with phytyl diphosphate, the committed step for biosynthesis of tocopherols (see vitamin E biosynthesis (tocopherols)). There is some indication that the pathway for plastoquinone biosynthesis in cyanobacteria may be different than that of plants. Inactivation of the cyanobacterial MONOMER-13901, which catalyzes the conversion of 3-(4-hydroxyphenyl)pyruvate to homogentisate, while abolishing tocopherol biosynthesis, had no effect on the synthesis of plastoquinone [PMID 12123828]. This finding suggests that plastoquinone may be synthesized in cyanobacteria by a different pathway. However, such an alternative pathway has not been described.
